Organism: Falsigemmobacter faecalis. Proteins placed by automatic annotation (unreviewed entries).

Sub-pathway: CDP-diacylglycerol from sn-glycerol 3-phosphate
Step 1 of 3: glycerol-3-phosphate 1-O-acyltransferase (EC 2.3.1.15). Genes: EG244_10920 (A0A3P3DNP4)
  sn-glycerol 3-phosphate + an acyl-CoA = a 1-acyl-sn-glycero-3-phosphate + CoA [RHEA:15325]
Step 3 of 3: phosphatidate cytidylyltransferase (EC 2.7.7.41). Genes: EG244_08800 (A0A3P3DN96)
  a 1,2-diacyl-sn-glycero-3-phosphate + CTP + H(+) = a CDP-1,2-diacyl-sn-glycerol + diphosphate [RHEA:16229]

Pathway: CDP-diacylglycerol biosynthesis (phospholipid metabolism) in Falsigemmobacter faecalis.
